Organism: Chromobacterium violaceum. Proteins placed by automatic annotation (unreviewed entries).

Sub-pathway: dTMP from thymine
Step 1 of 2: thymidine phosphorylase (EC 2.4.2.4); pyrimidine-nucleoside phosphorylase (EC 2.4.2.2). Genes: deoA (CBW21_07320, A0A202BCD3)
  thymidine + phosphate = 2-deoxy-alpha-D-ribose 1-phosphate + thymine [RHEA:16037]

Pathway: dTMP biosynthesis via salvage pathway (pyrimidine metabolism) in Chromobacterium violaceum.
